Organism: Chlamydomonas reinhardtii
Source: MapMan bin assignment (MapMan 3, JGI v5.5)

Unspecified;PS (2):
CHLRE_03g199800v5, CHLRE_09g396600v5

MapMan bin: fermentation;development
Child terms with annotated genes: fermentation;development > unspecified;PS (2)
